Pyruvate fermentation in Enterococcus plantarum

Class: Fermentation. Proteins placed by automatic annotation (unreviewed entries).

Sub-pathway: formate from pyruvate
Step 1 of 1: formate C-acetyltransferase (EC 2.3.1.54). Genes: pflB (CI088_08400, A0A2W3ZX09)
  formate + acetyl-CoA = pyruvate + CoA [RHEA:11844]
